Organism: Palleronia pelagia. Proteins placed by automatic annotation (unreviewed entries).

Sub-pathway: L-ornithine and urea from L-arginine
Step 1 of 1: arginase (EC 3.5.3.1). Genes: SAMN04488011_101732 (A0A1H8BV61)
  L-arginine + H2O = urea + L-ornithine [RHEA:20569]

Pathway: urea cycle (nitrogen metabolism) in Palleronia pelagia.
